[NiFe] hydrogenase maturation in Campylobacter mucosalis CCUG 21559

Class: Protein modification. Proteins placed by automatic annotation (unreviewed entries).

Member. Genes: hypF (CMUC_1392, A0A6G5QI31)
  C-terminal L-cysteinyl-[HypE protein] + carbamoyl phosphate + ATP + H2O = C-terminal S-carboxamide-L-cysteinyl-[HypE protein] + AMP + phosphate + diphosphate + H(+) [RHEA:55636]
